Multi-process regulation > phosphatidylinositol and inositol phosphate system > biosynthesis > inositol phosphate kinase activities > inositol polyphosphate multikinase (IPK2)
Vaccinium macrocarpon, MapMan bin assignment (PLAZA 5.0)

Identifier: 27.5.1.5.2
Parent bin: Multi-process regulation > phosphatidylinositol and inositol phosphate system > biosynthesis > inositol phosphate kinase activities

Genes assigned to this bin (1):
- vmacro19099
